Organism: Homo sapiens
Evidence: text mining, prediction, high-throughput screens or automatic expansion of pathway diagrams; not curated as such by hand

Text-mined or predicted regulation:
Transcription factors without a cited paper, each regulates transcription of [this gene product]: CEBPA, CTCF, E2F1, EGR1, ESR1, FOS, FOXA1, GATA2, GATA3, HNF4A, STAT1 [PAZAR, DoRothEA confidence D]; EP300 [ENCODE-distal]; HHEX, HNF1B, MYBL2, NR2F6, ONECUT1, ZFX [ReMap, DoRothEA confidence D]; SOX2 [PAZAR, ReMap, DoRothEA confidence B]

Target: TBCK
Identifier: Q8TEA7
Protein name: TBC domain-containing protein kinase-like protein